EMBL GEMs Tropicibacter litoreus R37 CECT 7639: Polyprenyl Metabolism
Organism: Tropicibacter litoreus R37 CECT 7639
5 reactions and 2 genes.
The model file names no subsystems; reactions are grouped by the subsystem or pathway that their identifiers have in BiGG, VMH, KEGG or MetaCyc, so a group may be only a fragment of its pathway.

- Farnesyl diphosphate + 7 Isopentenyl diphosphate → 7 Diphosphate + (E,E,E,E,E,E,E,Z,Z) Decaprenyl diphosphate in the cytosol. DCPDPS, no gene assigned.
- Isopentenyl diphosphate + (E,E,E,E,E,E,E,Z,Z) Decaprenyl diphosphate → Diphosphate + Undecaprenyl diphosphate in the cytosol. UDPDPS2, encoded by WP_085795384.1.
- Farnesyl diphosphate + 7 Isopentenyl diphosphate → 7 Diphosphate + All trans Decaprenyl diphosphate in the cytosol. Decaprenyl synthase (EC 2.5.1.91), encoded by WP_085795384.1.
- Isopentenyl diphosphate + All trans Decaprenyl diphosphate → Diphosphate + Undecaprenyl diphosphate in the cytosol. Undecaprenyl-diphosphate synthase, encoded by WP_085795384.1.
- 2-C-methyl-D-erythritol 2,4-cyclodiphosphate + H+ → 1-hydroxy-2-methyl-2-(E)-butenyl 4-diphosphate + H2O in the cytosol. 2C-methyl-D-erythritol 2,4 cyclodiphosphate dehydratase, encoded by WP_085796325.1.